Folate biosynthesis in unclassified Faecalibacterium (metagenomic species pangenome msp_1255)
Subsystem of Gut microbiome atlas model msp_1255, a genome-scale metabolic model of unclassified Faecalibacterium (metagenomic species pangenome msp_1255). It holds 4 reactions.
The model file names no subsystems; reactions are grouped by the subsystem or pathway that their identifiers have in BiGG, VMH, KEGG or MetaCyc, so a group may be only a fragment of its pathway.

reaction | equation | compartment | EC | gene rule | PMID
rxn01257: chorismate:L-glutamine aminotransferase | L-Glutamine + Chorismate => L-Glutamate + ADC | cytosol | 2.6.1.85 | - | -
rxn00689: Tetrahydrofolate:L-glutamate gamma-ligase (ADP-forming) | ATP + L-Glutamate + Tetrahydrofolate => ADP + Phosphate + H+ + THF-L-glutamate | cytosol | 6.3.2.17 | - | -
rxn01603: 7,8-dihydropteroate:L-glutamate ligase (ADP-forming) | ATP + L-Glutamate + Dihydropteroate => ADP + Phosphate + H+ + Dihydrofolate | cytosol | 6.3.2.12, 6.3.2.17 | - | -
rxn03167: 2-Amino-4-hydroxy-6-(erythro-1,2,3-trihydroxypropyl) | 3 H2O + 7,8-Dihydroneopterin 3'-triphosphate => 3 Phosphate + 3 H+ + Dihydroneopterin | cytosol | 3.1.3.1 | - | -